L-tryptophan biosynthesis in Chimaeribacter coloradensis

Class: Amino-acid biosynthesis. Proteins placed by automatic annotation (unreviewed entries).

Sub-pathway: L-tryptophan from chorismate
Step 1 of 5: anthranilate synthase (EC 4.1.3.27). Genes: CYR32_14385 (A0A2N5DZI9)
  chorismate + L-glutamine = anthranilate + pyruvate + L-glutamate + H(+) [RHEA:21732]
Step 2 of 5: anthranilate phosphoribosyltransferase (EC 2.4.2.18). Genes: trpD (CYR32_14375, A0A2N5DZD7)
  N-(5-phospho-beta-D-ribosyl)anthranilate + diphosphate = 5-phospho-alpha-D-ribose 1-diphosphate + anthranilate [RHEA:11768]
Step 4 of 5: indole-3-glycerol-phosphate synthase (EC 4.1.1.48); phosphoribosylanthranilate isomerase (EC 5.3.1.24). Genes: trpC (CYR32_14370, A0A2N5DZF6)
  1-(2-carboxyphenylamino)-1-deoxy-D-ribulose 5-phosphate + H(+) = (1S,2R)-1-C-(indol-3-yl)glycerol 3-phosphate + CO2 + H2O [RHEA:23476]
  N-(5-phospho-beta-D-ribosyl)anthranilate = 1-(2-carboxyphenylamino)-1-deoxy-D-ribulose 5-phosphate [RHEA:21540]
Step 5 of 5: tryptophan synthase (EC 4.2.1.20). Genes: trpA (CYR32_14360, A0A2N5DZF2), trpB (CYR32_14365, A0A2N5DZF3)
  (1S,2R)-1-C-(indol-3-yl)glycerol 3-phosphate + L-serine = D-glyceraldehyde 3-phosphate + L-tryptophan + H2O [RHEA:10532]
